DTMP biosynthesis via salvage pathway in Pangasianodon hypophthalmus

Class: Pyrimidine metabolism. Proteins placed by automatic annotation (unreviewed entries).

Sub-pathway: dTMP from thymine
Step 1 of 2: thymidine phosphorylase (EC 2.4.2.4); pyrimidine-nucleoside phosphorylase (EC 2.4.2.2). Genes: PHYPO_G00086280 (A0A5N5LGT0)
  thymidine + phosphate = 2-deoxy-alpha-D-ribose 1-phosphate + thymine [RHEA:16037]
